A KEGG organism pathway
Organism: Aequorivita ciconiae (Prokaryotes > Bacteria > Bacteroidota > Aequorivita)
Genes are placed on KEGG's reference pathway by orthology. The organism may not use every step.

Interactions and regulation (reference wiring, genes placed by orthology)
  EI546_06885 [MMAB] activates Cob(II)alamin by binding.
  Cobamide coenzyme activates EI546_15965 [MUT]/EI546_15975 [MUT].
  Cobamide coenzyme binds meaB.
  meaB binds EI546_15965 [MUT]/EI546_15975 [MUT].

Genes
  EI546_06885: cob(I)yrinic acid a,c-diamide adenosyltransferase [K00798; EC 2.5.1.17]
  meaB (EI546_15470): methylmalonyl Co-A mutase-associated GTPase MeaB [K07588; EC 3.6.5.-]
  EI546_15965: methylmalonyl-CoA mutase [K01847; EC 5.4.99.2]
  EI546_15975: methylmalonyl-CoA mutase [K01847; EC 5.4.99.2]

The pathway described above: Cobalamin transport and metabolism - Aequorivita ciconiae
KEGG pathway aev04980
Class: Organismal Systems > Digestive system
